Organism: Winogradskyella wandonensis. Proteins placed by automatic annotation (unreviewed entries).

Sub-pathway: 1,4-dihydroxy-2-naphthoate from chorismate
Step 2 of 7: 2-succinyl-5-enolpyruvyl-6-hydroxy-3-cyclohexene-1-carboxylic-acid synthase (EC 2.2.1.9). Genes: menD (DFQ05_0539, A0A4R1KV27)
  isochorismate + 2-oxoglutarate + H(+) = 5-enolpyruvoyl-6-hydroxy-2-succinyl-cyclohex-3-ene-1-carboxylate + CO2 [RHEA:25593]
Step 6 of 7: 1,4-dihydroxy-2-naphthoyl-CoA synthase (EC 4.1.3.36). Genes: menB (DFQ05_0543, A0A4R1KV33)
  2-succinylbenzoyl-CoA + H(+) = 1,4-dihydroxy-2-naphthoyl-CoA + H2O [RHEA:26562]

Pathway: 1,4-dihydroxy-2-naphthoate biosynthesis (quinol/quinone metabolism) in Winogradskyella wandonensis.
